Tesc
Organism: Rattus norvegicus (translated from human by orthology)
Evidence: text mining, prediction, high-throughput screens or automatic expansion of pathway diagrams; not curated as such by hand
Identifier: A0A8I6A929

Text-mined or predicted regulation:
- Transcription factors without a cited paper, each regulates transcription of Tesc: A0A0G2K331, A6I0N3, A6IHA5, Adnp, Ascl1, Cux1, Erg, Etv1, Etv4, Hinfp, Lyl1, Runx1, Zfp658 [ReMap, DoRothEA confidence D]; A0A8I5ZMQ8, Egr1, Gata2, Spi1, Tal1 [ENCODE-distal, PAZAR, DoRothEA confidence D]; A6IBW0, A6KID6, Cebpb, E2f6, Ep300, F7EYG9, Gata1, Gtf2b, Jund, Max, Myc, Nfya, Rad21, Setdb1, Tbp, Trim28, Usf2, Yy1 [ENCODE-distal]; Esr1, Ets1, Fos, Foxa1, Hnf4a, Prdm14, Tfap2c [PAZAR, DoRothEA confidence D]; Fli1 [ARACNe-GTEx, ReMap, DoRothEA confidence C]; Zfp263 [PAZAR, ReMap, DoRothEA confidence B]